Organism: Pyrus bretschneideri
Source: PlantRegMap
Method: promoter scan with the factor's binding motif, no further support

Genes with the motif in their promoter (497):
Pbr000021.1, Pbr000022.1, Pbr000090.1, Pbr000222.1, Pbr000329.1, Pbr000358.1, Pbr000371.1, Pbr000397.1, Pbr000595.2, Pbr000598.1, Pbr000625.1, Pbr000857.1, Pbr000868.1, Pbr000919.1, Pbr000976.1, Pbr000988.3, Pbr001032.1, Pbr001183.1, Pbr001234.1, Pbr001276.1, Pbr001329.2, Pbr001824.1, Pbr002020.1, Pbr002047.1, Pbr002240.1,
Pbr002282.1, Pbr002333.1, Pbr002335.1, Pbr002375.1, Pbr002608.1, Pbr002667.1, Pbr002676.1, Pbr002677.1, Pbr002818.1, Pbr002885.1, Pbr003046.1, Pbr003197.1, Pbr003248.1, Pbr003292.1, Pbr003337.1, Pbr003451.1, Pbr003796.1, Pbr004130.1, Pbr004138.1, Pbr004165.1, Pbr004332.1, Pbr004445.1, Pbr004708.1, Pbr004734.1, Pbr004790.1,
Pbr004825.1, Pbr004893.1, Pbr005037.1, Pbr005109.1, Pbr005135.1, Pbr005205.2, Pbr005306.1, Pbr005319.1, Pbr005406.1, Pbr005484.1, Pbr005539.1, Pbr005574.1, Pbr005669.1, Pbr005752.2, Pbr005797.1, Pbr006056.1, Pbr006263.1, Pbr006414.1, Pbr006561.1, Pbr006738.1, Pbr006975.2, Pbr007063.1, Pbr007129.1, Pbr007131.1, Pbr007170.1,
Pbr007195.1, Pbr007271.1, Pbr007426.1, Pbr007627.1, Pbr007777.1, Pbr007783.2, Pbr007878.1, Pbr008185.1, Pbr008256.1, Pbr008280.1, Pbr008293.1, Pbr008522.1, Pbr008534.1, Pbr008538.1, Pbr008627.1, Pbr008672.1, Pbr008710.1, Pbr008713.1, Pbr008765.1, Pbr008802.1, Pbr008804.1, Pbr008857.1, Pbr008894.1, Pbr009169.1, Pbr009190.1,
Pbr009212.1, Pbr009267.1, Pbr009268.1, Pbr009370.1, Pbr009422.1, Pbr009452.1, Pbr009479.1, Pbr009627.1, Pbr009657.1, Pbr010061.1, Pbr010185.1, Pbr010313.1, Pbr010609.1, Pbr010617.1, Pbr010628.1, Pbr010686.1, Pbr010850.1, Pbr011000.1, Pbr011299.1, Pbr011347.1, Pbr011468.1, Pbr011561.1, Pbr011563.1, Pbr011589.1, Pbr011697.1,
Pbr011804.1, Pbr011838.1, Pbr011876.1, Pbr011971.1, Pbr012223.1, Pbr012238.1, Pbr012247.1, Pbr012265.1, Pbr012366.1, Pbr012460.1, Pbr012494.1, Pbr012526.1, Pbr012572.1, Pbr012603.1, Pbr012735.1, Pbr012777.1, Pbr012832.1, Pbr012951.1, Pbr012955.1, Pbr013124.1, Pbr013354.1, Pbr013366.1, Pbr013442.1, Pbr013484.1, Pbr013888.2,
Pbr013949.1, Pbr014060.1, Pbr014107.1, Pbr014123.1, Pbr014179.1, Pbr014222.1, Pbr014250.1, Pbr014378.1, Pbr014411.1, Pbr014453.1, Pbr014500.1, Pbr014545.1, Pbr014615.1, Pbr014628.1, Pbr014877.1, Pbr014890.1, Pbr015010.1, Pbr015068.1, Pbr015098.1, Pbr015192.1, Pbr015499.1, Pbr015510.1, Pbr015556.1, Pbr015576.1, Pbr015647.1,
Pbr015749.1, Pbr015819.1, Pbr015824.1, Pbr015914.1, Pbr015921.1, Pbr016252.1, Pbr016495.1, Pbr016597.1, Pbr016624.1, Pbr016638.1, Pbr016639.1, Pbr016908.1, Pbr016999.1, Pbr017220.1, Pbr017241.1, Pbr017257.2, Pbr017373.1, Pbr017393.1, Pbr017474.1, Pbr017537.1, Pbr017586.1, Pbr017663.1, Pbr017682.1, Pbr017774.1, Pbr017824.1,
Pbr017901.1, Pbr017939.1, Pbr018052.1, Pbr018190.1, Pbr018335.1, Pbr018358.1, Pbr018479.1, Pbr018642.1, Pbr018679.1, Pbr018816.1, Pbr018918.1, Pbr018938.1, Pbr019082.1, Pbr019111.1, Pbr019176.1, Pbr019182.1, Pbr019192.1, Pbr019305.1, Pbr019333.1, Pbr019542.1, Pbr019573.3, Pbr019644.2, Pbr019758.1, Pbr019772.1, Pbr019825.1,
Pbr020007.1, Pbr020034.1, Pbr020035.1, Pbr020121.1, Pbr020215.1, Pbr020229.1, Pbr020255.1, Pbr020304.1, Pbr020396.1, Pbr020508.1, Pbr020603.1, Pbr020655.1, Pbr020773.1, Pbr020778.1, Pbr020847.1, Pbr020925.1, Pbr021033.1, Pbr021051.1, Pbr021315.1, Pbr021488.1, Pbr021707.1, Pbr021855.1, Pbr021879.1, Pbr021889.1, Pbr021897.1,
Pbr021899.1, Pbr021915.1, Pbr021922.1, Pbr021983.1, Pbr022202.1, Pbr022219.1, Pbr022229.1, Pbr022279.1, Pbr022355.2, Pbr022473.1, Pbr022635.2, Pbr022708.1, Pbr022843.1, Pbr022903.1, Pbr022941.1, Pbr023004.1, Pbr023055.1, Pbr023080.1, Pbr023138.1, Pbr023348.1, Pbr023350.1, Pbr023368.1, Pbr023428.1, Pbr023452.1, Pbr023685.1,
Pbr023712.1, Pbr024192.1, Pbr024318.1, Pbr024321.1, Pbr024390.1, Pbr024458.1, Pbr024482.1, Pbr024506.1, Pbr024523.1, Pbr024525.1, Pbr024784.1, Pbr024917.1, Pbr025041.1, Pbr025141.1, Pbr025179.1, Pbr025198.1, Pbr025295.1, Pbr025348.1, Pbr025357.1, Pbr025505.1, Pbr025832.1, Pbr026101.1, Pbr026256.1, Pbr026453.1, Pbr026496.1,
Pbr026515.1, Pbr026527.1, Pbr026719.1, Pbr026745.1, Pbr026898.1, Pbr026931.1, Pbr026935.2, Pbr026982.1, Pbr027111.1, Pbr027217.2, Pbr027336.1, Pbr027391.1, Pbr027422.1, Pbr027695.1, Pbr027738.1, Pbr027882.1, Pbr027895.1, Pbr027923.1, Pbr027988.1, Pbr028000.1, Pbr028306.2, Pbr028483.1, Pbr028528.1, Pbr028584.1, Pbr028588.1,
Pbr028785.1, Pbr028795.1, Pbr028848.1, Pbr028899.1, Pbr028967.1, Pbr028974.2, Pbr028994.1, Pbr029022.1, Pbr029154.1, Pbr029178.1, Pbr029246.1, Pbr029358.1, Pbr029402.1, Pbr029409.1, Pbr029661.1, Pbr029714.1, Pbr029980.1, Pbr030128.1, Pbr030152.2, Pbr030206.1, Pbr030355.1, Pbr030393.1, Pbr030424.1, Pbr030501.1, Pbr030595.1,
Pbr030735.1, Pbr030776.1, Pbr030962.1, Pbr031228.1, Pbr031476.1, Pbr031670.1, Pbr031689.1, Pbr031750.1, Pbr031824.1, Pbr031880.1, Pbr031885.1, Pbr031890.4, Pbr032046.1, Pbr032056.1, Pbr032075.1, Pbr032514.1, Pbr032816.1, Pbr032868.1, Pbr032939.1, Pbr032963.1, Pbr032973.1, Pbr033123.2, Pbr033143.1, Pbr033147.1, Pbr033210.1,
Pbr033233.1, Pbr033294.1, Pbr033335.1, Pbr033541.1, Pbr033757.1, Pbr033901.1, Pbr034006.1, Pbr034016.1, Pbr034312.1, Pbr034314.1, Pbr034327.1, Pbr034371.1, Pbr034733.1, Pbr034745.1, Pbr034752.1, Pbr034826.1, Pbr034871.1, Pbr034943.1, Pbr035012.1, Pbr035013.1, Pbr035064.1, Pbr035093.1, Pbr035094.1, Pbr035167.1, Pbr035477.1,
Pbr035537.1, Pbr035592.1, Pbr035613.1, Pbr035878.1, Pbr035922.1, Pbr036052.1, Pbr036084.1, Pbr036144.1, Pbr036155.1, Pbr036168.1, Pbr036272.1, Pbr036344.1, Pbr036357.1, Pbr036363.1, Pbr036370.1, Pbr036392.1, Pbr036647.1, Pbr036815.1, Pbr036861.1, Pbr036902.1, Pbr036947.1, Pbr037018.1, Pbr037085.1, Pbr037117.1, Pbr037157.1,
Pbr037192.1, Pbr037480.1, Pbr037733.1, Pbr037744.1, Pbr037835.1, Pbr037869.1, Pbr037977.1, Pbr038059.1, Pbr038120.1, Pbr038356.1, Pbr038363.1, Pbr038374.1, Pbr038418.1, Pbr038510.1, Pbr038558.1, Pbr038625.1, Pbr038773.1, Pbr038926.1, Pbr038981.1, Pbr039010.1, Pbr039098.1, Pbr039319.2, Pbr039499.1, Pbr039595.3, Pbr039672.1,
Pbr039746.1, Pbr039766.1, Pbr039787.1, Pbr039852.1, Pbr040011.1, Pbr040012.1, Pbr040197.1, Pbr040224.1, Pbr040255.1, Pbr040337.1, Pbr040457.1, Pbr040601.1, Pbr040617.1, Pbr041191.1, Pbr041313.1, Pbr041371.1, Pbr041383.1, Pbr041397.1, Pbr041419.1, Pbr041437.1, Pbr041476.1, Pbr041656.1, Pbr041663.1, Pbr041728.1, Pbr041739.1,
Pbr041754.1, Pbr041834.1, Pbr041857.1, Pbr041918.1, Pbr041946.1, Pbr041948.1, Pbr041963.1, Pbr042022.1, Pbr042231.1, Pbr042325.1, Pbr042476.2, Pbr042490.1, Pbr042682.1, Pbr042735.1, Pbr042765.1, Pbr042783.1, Pbr042814.1, Pbr042822.1, Pbr042883.1, Pbr042902.1, Pbr042920.1, Pbr042922.1

Regulon: Pbr016184.1 targets
